A KEGG organism pathway
Organism: Serratia grimesii (Prokaryotes > Bacteria > Enterobacteria > Serratia)
Genes are placed on KEGG's reference pathway by orthology. The organism may not use every step.
Only part of this genome's gene assignments is listed here.

## Reaction sequence 1
1. L-Aspartate => 4-Phospho-L-aspartate. ATP + L-Aspartate <=> ADP + 4-Phospho-L-aspartate (R00480, EC 2.7.2.4). Catalysed by aspartate kinase: lysC (SGBXF1_04425); bifunctional aspartokinase / homoserine dehydrogenase 1: thrA (SGBXF1_00622); bifunctional aspartokinase / homoserine dehydrogenase 2: metL (SGBXF1_04692).
2. 4-Phospho-L-aspartate => L-Aspartate 4-semialdehyde. L-Aspartate 4-semialdehyde + Orthophosphate + NADP+ <=> 4-Phospho-L-aspartate + NADPH + H+ (R02291, EC 1.2.1.11). Catalysed by aspartate-semialdehyde dehydrogenase: asd (SGBXF1_04584).
3. L-Aspartate 4-semialdehyde => (2S,4S)-4-Hydroxy-2,3,4,5-tetrahydrodipicolinate. L-Aspartate 4-semialdehyde + Pyruvate <=> (2S,4S)-4-Hydroxy-2,3,4,5-tetrahydrodipicolinate + H2O (R10147, EC 4.3.3.7). Catalysed by 4-hydroxy-tetrahydrodipicolinate synthase: dapA_2 (SGBXF1_02247), dapA_3 (SGBXF1_03583).
4. (2S,4S)-4-Hydroxy-2,3,4,5-tetrahydrodipicolinate => 2,3,4,5-Tetrahydrodipicolinate. 2,3,4,5-Tetrahydrodipicolinate + NAD+ + H2O <=> (2S,4S)-4-Hydroxy-2,3,4,5-tetrahydrodipicolinate + NADH + H+ (R04198, EC 1.17.1.8). Catalysed by 4-hydroxy-tetrahydrodipicolinate reductase: dapB (SGBXF1_00645). Alternatively: 2,3,4,5-Tetrahydrodipicolinate + NADP+ + H2O <=> (2S,4S)-4-Hydroxy-2,3,4,5-tetrahydrodipicolinate + NADPH + H+ (R04199, EC 1.17.1.8). Catalysed by 4-hydroxy-tetrahydrodipicolinate reductase: dapB.
5. 2,3,4,5-Tetrahydrodipicolinate => N-Succinyl-2-L-amino-6-oxoheptanedioate. Succinyl-CoA + 2,3,4,5-Tetrahydrodipicolinate + H2O <=> CoA + N-Succinyl-2-L-amino-6-oxoheptanedioate (R04365, EC 2.3.1.117). Catalysed by 2,3,4,5-tetrahydropyridine-2,6-dicarboxylate N-succinyltransferase: dapD (SGBXF1_03903).
6. N-Succinyl-2-L-amino-6-oxoheptanedioate <=> N-Succinyl-LL-2,6-diaminoheptanedioate. N-Succinyl-LL-2,6-diaminoheptanedioate + 2-Oxoglutarate <=> N-Succinyl-2-L-amino-6-oxoheptanedioate + L-Glutamate (R04475, EC 2.6.1.17). Catalysed by acetylornithine/N-succinyldiaminopimelate aminotransferase: argD (SGBXF1_04524).
7. N-Succinyl-LL-2,6-diaminoheptanedioate => LL-2,6-Diaminoheptanedioate. N-Succinyl-LL-2,6-diaminoheptanedioate + H2O <=> Succinate + LL-2,6-Diaminoheptanedioate (R02734, EC 3.5.1.18). Catalysed by succinyl-diaminopimelate desuccinylase: dapE (SGBXF1_03575).
8. LL-2,6-Diaminoheptanedioate <=> meso-2,6-Diaminoheptanedioate (R02735, EC 5.1.1.7). Catalysed by diaminopimelate epimerase: dapF (SGBXF1_00197).
9. meso-2,6-Diaminoheptanedioate => L-Lysine. meso-2,6-Diaminoheptanedioate <=> L-Lysine + CO2 (R00451, EC 4.1.1.20). Catalysed by diaminopimelate decarboxylase: lysA (SGBXF1_03949).

## Further reactions
* meso-2,6-Diaminoheptanedioate => UDP-N-acetylmuramoyl-L-alanyl-gamma-D-glutamyl-meso-2,6-diaminopimelate. ATP + UDP-N-acetylmuramoyl-L-alanyl-D-glutamate + meso-2,6-Diaminoheptanedioate <=> ADP + Orthophosphate + UDP-N-acetylmuramoyl-L-alanyl-gamma-D-glutamyl-meso-2,6-diaminopimelate (R02788, EC 6.3.2.13). Catalysed by UDP-N-acetylmuramoyl-L-alanyl-D-glutamate--2,6-diaminopimelate ligase: murE (SGBXF1_00689).
* UDP-N-acetylmuramoyl-L-alanyl-gamma-D-glutamyl-meso-2,6-diaminopimelate => UDP-N-acetylmuramoyl-L-alanyl-D-glutamyl-6-carboxy-L-lysyl-D-alanyl-D-alanine. ATP + UDP-N-acetylmuramoyl-L-alanyl-gamma-D-glutamyl-meso-2,6-diaminopimelate + D-Alanyl-D-alanine <=> ADP + Orthophosphate + UDP-N-acetylmuramoyl-L-alanyl-D-glutamyl-6-carboxy-L-lysyl-D-alanyl-D-alanine (R04617, EC 6.3.2.10). Catalysed by UDP-N-acetylmuramoyl-tripeptide--D-alanyl-D-alanine ligase: murF (SGBXF1_00690).
* L-Homoserine <=> L-Aspartate 4-semialdehyde. L-Homoserine + NAD+ <=> L-Aspartate 4-semialdehyde + NADH + H+ (R01773, EC 1.1.1.3). Catalysed by bifunctional aspartokinase / homoserine dehydrogenase 1: thrA; bifunctional aspartokinase / homoserine dehydrogenase 2: metL.
* L-Homoserine <=> L-Aspartate 4-semialdehyde. L-Homoserine + NADP+ <=> L-Aspartate 4-semialdehyde + NADPH + H+ (R01775, EC 1.1.1.3). Catalysed by bifunctional aspartokinase / homoserine dehydrogenase 1: thrA; bifunctional aspartokinase / homoserine dehydrogenase 2: metL.

This pathway is Lysine biosynthesis - Serratia grimesii.
KEGG pathway sgri00300
Class: Metabolism > Amino acid metabolism

## Modules complete in this genome
* Lysine biosynthesis, succinyl-DAP pathway, aspartate => lysine (M00016)
